Organism: Acidipropionibacterium virtanenii. Proteins placed by automatic annotation (unreviewed entries).

Sub-pathway: GMP from XMP (L-Gln route)
Step 1 of 1: GMP synthase (glutamine-hydrolyzing) (EC 6.3.5.2). Genes: guaA_2 (JS278_01022, A0A344USF7)
  XMP + L-glutamine + ATP + H2O = GMP + L-glutamate + AMP + diphosphate + 2 H(+) [RHEA:11680]

Pathway: GMP biosynthesis (purine metabolism) in Acidipropionibacterium virtanenii.
